One subsystem of EMBL GEMs Planktomarina temperata RCA23, a genome-scale metabolic model of Planktomarina temperata RCA23: 94 reactions and 45 genes.
The model file names no subsystems; reactions are grouped by the subsystem or pathway that their identifiers have in BiGG, VMH, KEGG or MetaCyc, so a group may be only a fragment of its pathway.

reaction | equation | compartment | EC | gene rule | PMID
Adenylate kinase | AMP + ATP <-> 2 ADP | cytosol | 2.7.4.3 | QST88_RS10130 | -
Adentylate kinase (GTP) | AMP + GTP <-> ADP + GDP | cytosol | 2.7.4.4 | QST88_RS10130 | -
Adenylate cyclase | ATP -> CAMP + Diphosphate | cytosol | 4.6.1.1 | WP_044049530.1 | -
3',5'-cyclic-nucleotide phosphodiesterase | CAMP + H2O -> AMP + H+ | cytosol | 3.1.4.53 | WP_044049022.1 or WP_044050456.1 | -
AMP nucleosidase | AMP + H2O -> Adenine + Alpha-D-Ribose 5-phosphate | cytosol | 3.2.2.4 | QST88_RS05115 | -
Adenine deaminase | Adenine + H+ + H2O -> Hypoxanthine + Ammonium | cytosol | 3.5.4.2 | WP_044048871.1 | -
Hypoxanthine dehydrogenase | H2O + Hypoxanthine + Nicotinamide adenine dinucleotide -> H+ + Nicotinamide adenine dinucleotide - reduced + Xanthine | cytosol | 1.17.1.4 | WP_044050326.1 and WP_044050327.1 | -
Purine-nucleoside phosphorylase (Xanthosine) | Phosphate + Xanthosine <-> Alpha-D-Ribose 1-phosphate + Xanthine | cytosol | 2.4.2.1 | WP_044049741.1 | -
Purine-nucleoside phosphorylase (Adenosine) | Adenosine + Phosphate <-> Adenine + Alpha-D-Ribose 1-phosphate | cytosol | 2.4.2.1 | WP_044049741.1 | -
Adenine phosphoribosyltransferase | Adenine + 5-Phospho-alpha-D-ribose 1-diphosphate -> AMP + Diphosphate | cytosol | 2.4.2.8 | WP_044051471.1 | -
Purine-nucleoside phosphorylase (Deoxyadenosine) | Deoxyadenosine + Phosphate <-> 2-Deoxy-D-ribose 1-phosphate + Adenine | cytosol | 2.4.2.1 | WP_044049741.1 | -
Deoxyuridine phosphorylase | Deoxyuridine + Phosphate <-> 2-Deoxy-D-ribose 1-phosphate + Uracil | cytosol | 2.4.2.4 | WP_044048663.1 or WP_044049741.1 | -
Purine-nucleoside phosphorylase (Deoxyguanosine) | Deoxyguanosine + Phosphate <-> 2-Deoxy-D-ribose 1-phosphate + Guanine | cytosol | 2.4.2.4 | WP_044049741.1 | -
Purine-nucleoside phosphorylase (Deoxyinosine) | Deoxyinosine + Phosphate <-> 2-Deoxy-D-ribose 1-phosphate + Hypoxanthine | cytosol | 2.4.2.4 | WP_044049741.1 | -
Thymidine phosphorylase | Phosphate + Thymidine <-> 2-Deoxy-D-ribose 1-phosphate + Thymine | cytosol | 2.4.2.4 | WP_044048663.1 | -
Hypoxanthine phosphoribosyltransferase (Hypoxanthine) | Hypoxanthine + 5-Phospho-alpha-D-ribose 1-diphosphate -> IMP + Diphosphate | cytosol | 2.4.2.8 | hpt or WP_044049994.1 | -
5'-nucleotidase (IMP) | H2O + IMP -> Inosine + Phosphate | cytosol | 3.1.3.5 | surE | -
Inosine hydrolase | H2O + Inosine -> Hypoxanthine + D-Ribose | cytosol | 3.2.2.8 | WP_044049995.1 | -
Purine-nucleoside phosphorylase (Inosine) | Inosine + Phosphate <-> Hypoxanthine + Alpha-D-Ribose 1-phosphate | cytosol | 2.4.2.15 | WP_044049741.1 | -
Purine-nucleoside phosphorylase (Guanosine) | Guanosine + Phosphate <-> Guanine + Alpha-D-Ribose 1-phosphate | cytosol | 2.4.2.15 | WP_044049741.1 | -
Guanine deaminase | Guanine + H+ + H2O -> Ammonium + Xanthine | cytosol | 3.5.4.3 | guaD | -
Xanthine dehydrogenase | H2O + Nicotinamide adenine dinucleotide + Xanthine -> H+ + Nicotinamide adenine dinucleotide - reduced + Urate | cytosol | 1.17.1.4 | WP_044050033.1 or (WP_044050326.1 and WP_044050327.1) | -
Xanthine phosphoribosyltransferase | 5-Phospho-alpha-D-ribose 1-diphosphate + Xanthine -> Diphosphate + Xanthosine 5'-phosphate | cytosol | 2.4.2.8 | WP_044049994.1 | -
5'-nucleotidase (XMP) | H2O + Xanthosine 5'-phosphate -> Phosphate + Xanthosine | cytosol | 3.1.3.5 | surE | -
Xanthosine hydrolase | H2O + Xanthosine -> D-Ribose + Xanthine | cytosol | 3.2.2.1 | WP_044049995.1 | -
Guanine phosphoribosyltransferase | Guanine + 5-Phospho-alpha-D-ribose 1-diphosphate -> GMP + Diphosphate | cytosol | 2.4.2.8 | hpt or WP_044049994.1 or WP_044051471.1 | -
Guanylate kinase (GMP:ATP) | ATP + GMP <-> ADP + GDP | cytosol | 2.7.4.8 | WP_081871018.1 | -
5'-nucleotidase (GMP) | GMP + H2O -> Guanosine + Phosphate | cytosol | 3.1.3.5 | surE | -
Uracil phosphoribosyltransferase | 5-Phospho-alpha-D-ribose 1-diphosphate + Uracil -> Diphosphate + UMP | cytosol | 2.4.2.9 | WP_044048666.1 | -
5'-nucleotidase (UMP) | H2O + UMP -> Phosphate + Uridine | cytosol | 3.1.3.5 | surE | -
Uridine kinase  ATPUridine | ATP + Uridine -> ADP + H+ + UMP | cytosol | 2.7.1.48 | QST88_RS06715 | -
UMP kinase | ATP + UMP <-> ADP + UDP | cytosol | 2.7.4.4 | WP_044049827.1 or WP_052377132.1 | -
Uridine kinase (GTP:Uridine) | GTP + Uridine -> GDP + H+ + UMP | cytosol | 2.7.1.48 | QST88_RS06715 | -
ATP amine hydrolysis (spontaneous) | ATP + H+ + H2O -> ITP + Ammonium | cytosol | 3.5.4.18 | none (spontaneous) | -
Adentylate kinase (ITP) | AMP + ITP <-> ADP + IDP | cytosol | - | QST88_RS10130 | -
Nucleoside-triphosphatase (ITP) | H2O + ITP -> H+ + IDP + Phosphate | cytosol | 3.6.1.5 | WP_052377210.1 | -
Nucleoside triphosphate pyrophosphorylase (itp) | H2O + ITP -> H+ + IMP + Diphosphate | cytosol | 3.6.1.8 | WP_044051083.1 | -
Cytosine deaminase | Cytosine + H+ + H2O -> Ammonium + Uracil | cytosol | 3.5.4.1 | WP_044050165.1 | -
Cytidylate kinase (CMP) | ATP + CMP <-> ADP + CDP | cytosol | 2.7.4.25 | WP_052377132.1 | -
Nucleoside-diphosphate kinase (ATP:CDP) | ATP + CDP <-> ADP + CTP | cytosol | 2.7.4.6 | ndk or QST88_RS10130 | -
Nucleoside-triphosphatase (CTP) | CTP + H2O -> CDP + H+ + Phosphate | cytosol | 3.6.1.5 | WP_052377210.1 | -
Ribonucleoside-diphosphate reductase (CDP) | CDP + Reduced thioredoxin -> DCDP + H2O + Oxidized thioredoxin | cytosol | 1.17.4.1 | trxA or WP_044049989.1 or QST88_RS05650 or trxA | -
Cytidylate kinase (dCMP) | ATP + DCMP <-> ADP + DCDP | cytosol | 2.7.4.25 | WP_052377132.1 | -
Nucleoside-diphosphate kinase (ATP:dCDP) | ATP + DCDP <-> ADP + DCTP | cytosol | 2.7.4.6 | ndk or QST88_RS10130 | -
Nucleoside triphosphate pyrophosphorylase (dctp) | DCTP + H2O -> DCMP + H+ + Diphosphate | cytosol | 3.6.1.65 | mazG or WP_044051116.1 | -
5'-nucleotidase (dCMP) | DCMP + H2O -> Deoxycytidine + Phosphate | cytosol | 3.1.3.89 | surE | -
Deoxycytidine deaminase | Deoxycytidine + H+ + H2O -> Deoxyuridine + Ammonium | cytosol | 3.5.4.5 | QST88_RS09160 | -
Deoxyuridine kinase (ATP:Deoxyuridine) | ATP + Deoxyuridine -> ADP + DUMP + H+ | cytosol | 2.7.1.21 | WP_044048634.1 | -
5'-nucleotidase (dUMP) | DUMP + H2O -> Deoxyuridine + Phosphate | cytosol | 3.1.3.89 | surE | -
Uridylate kinase (dUMP) | ATP + DUMP <-> ADP + DUDP | cytosol | 2.7.4.9 | WP_044049827.1 | -
Nucleoside-diphosphate kinase (ATP:dUDP) | ATP + DUDP <-> ADP + DUTP | cytosol | 2.7.4.6 | ndk or QST88_RS10130 | -
DUTP diphosphatase | DUTP + H2O -> DUMP + H+ + Diphosphate | cytosol | 3.6.1.23 | dut | -
Nucleoside triphosphate pyrophosphorylase (ctp) | CTP + H2O -> CMP + H+ + Diphosphate | cytosol | 3.6.1.8 | mazG or WP_044051116.1 | -
Diguanylate cyclase | 2 GTP -> 2 Diphosphate + Cyclic diguanosine monophosphate | cytosol | - | WP_044048627.1 or WP_044049022.1 or WP_044049671.1 or QST88_RS10870 or WP_044051334.1 or WP_052376972.1 or WP_081871027.1 | -
GTP amine hydrolysis (spontaneous) | GTP + H+ + H2O -> Ammonium + XTP | cytosol | - | none (spontaneous) | -
Nucleoside triphosphate pyrophosphorylase (xtp) | H2O + XTP -> H+ + Diphosphate + Xanthosine 5'-phosphate | cytosol | 3.6.1.66 | WP_044051083.1 | -
Guanylate cyclase | GTP -> 3',5'-Cyclic GMP + Diphosphate | cytosol | 4.6.1.2 | WP_044049530.1 | -
3',5'-cyclic-nucleotide phosphodiesterase | 3',5'-Cyclic GMP + H2O -> GMP + H+ | cytosol | 3.1.4.35 | WP_044050456.1 | -
Linear diguanylate phosphodiesterase | H2O + 5-Phosphoguanylyl(3->5)guanosine -> 2 GMP + H+ | cytosol | - | - | -
Nucleoside-diphosphate kinase (ATP:GDP) | ATP + GDP <-> ADP + GTP | cytosol | 2.7.4.6 | ndk or QST88_RS10130 | -
Nucleoside-diphosphate kinase (ATP:UDP) | ATP + UDP <-> ADP + UTP | cytosol | 2.7.4.6 | ndk or QST88_RS10130 | -
Nucleoside triphosphate pyrophosphorylase (utp) | H2O + UTP -> H+ + Diphosphate + UMP | cytosol | 3.6.1.8 | mazG | -
Nicotinate-nucleotide adenylyltransferase | ATP + H+ + Nicotinate D-ribonucleotide <-> Deamino-NAD+ + Diphosphate | cytosol | 2.7.7.18 | WP_044051569.1 | -
5'-nucleotidase (CMP) | CMP + H2O -> Cytidine + Phosphate | cytosol | 3.1.3.91 | surE | -
Cytidine deaminase | Cytidine + H+ + H2O -> Ammonium + Uridine | cytosol | 3.5.4.5 | QST88_RS09160 | -
ATP:cytidine 5'-phosphotransferase | ATP + Cytidine -> ADP + CMP + H+ | cytosol | 2.7.1.48 | QST88_RS06715 | -
Cytidine kinase (GTP) | Cytidine + GTP -> CMP + GDP + H+ | cytosol | 2.7.1.48 | QST88_RS06715 | -
5'-nucleotidase (AMP) | AMP + H2O -> Adenosine + Phosphate | cytosol | 3.1.3.5 | surE | -
Adenosine deaminase | Adenosine + H+ + H2O -> Inosine + Ammonium | cytosol | 3.5.4.4 | WP_044048665.1 | -
Adenosine kinase | Adenosine + ATP -> ADP + AMP + H+ | cytosol | 2.7.1.74 | QST88_RS10130 | -
Nucleoside-triphosphatase (GTP) | GTP + H2O -> GDP + H+ + Phosphate | cytosol | 3.6.5.6 | WP_052377210.1 | -
Nucleoside triphosphate pyrophosphorylase (gtp) | GTP + H2O -> GMP + H+ + Diphosphate | cytosol | 3.6.1.8 | mazG or WP_044051116.1 | -
Nucleoside triphosphate pyrophosphorylase (atp) | ATP + H2O -> AMP + H+ + Diphosphate | cytosol | 3.6.1.8 | mazG | -
Ribonucleoside-diphosphate reductase (ADP) | ADP + Reduced thioredoxin -> DADP + H2O + Oxidized thioredoxin | cytosol | 1.17.4.1 | trxA or WP_044049989.1 or QST88_RS05650 or trxA | -
Deoxyadenylate kinase | ATP + DAMP <-> ADP + DADP | cytosol | 2.7.4.3 | QST88_RS10130 or WP_044051096.1 | -
Nucleoside-diphosphate kinase (ATP:dADP) | ATP + DADP <-> ADP + DATP | cytosol | 2.7.4.6 | ndk or QST88_RS10130 | -
DATP amine hydrolysis (spontaneous) | DATP + H+ + H2O -> DITP + Ammonium | cytosol | - | none (spontaneous) | -
Nucleoside triphosphate pyrophosphorylase (ditp) | DITP + H2O -> DIMP + H+ + Diphosphate | cytosol | 3.6.1.66 | WP_044051083.1 | -
5'-nucleotidase (dIMP) | DIMP + H2O -> Deoxyinosine + Phosphate | cytosol | - | surE | -
Nucleoside triphosphate pyrophosphorylase (datp) | DATP + H2O -> DAMP + H+ + Diphosphate | cytosol | 3.6.1.19 | mazG | -
5'-nucleotidase (dAMP) | DAMP + H2O -> Deoxyadenosine + Phosphate | cytosol | 3.1.3.89 | surE | -
Deoxyadenosine deaminase | Deoxyadenosine + H+ + H2O -> Deoxyinosine + Ammonium | cytosol | 3.5.4.4 | WP_044048665.1 | -
Ribonucleoside-diphosphate reductase (GDP) | GDP + Reduced thioredoxin -> DGDP + H2O + Oxidized thioredoxin | cytosol | 1.17.4.1 | trxA or WP_044049989.1 or QST88_RS05650 or trxA | -
Deoxyguanylate kinase (dGMP:ATP) | ATP + DGMP <-> ADP + DGDP | cytosol | 2.7.4.8 | WP_081871018.1 | -
Nucleoside-diphosphate kinase (ATP:dGDP) | ATP + DGDP <-> ADP + DGTP | cytosol | 2.7.4.6 | ndk or QST88_RS10130 | -
Nucleoside triphosphate pyrophosphorylase (dgtp) | DGTP + H2O -> DGMP + H+ + Diphosphate | cytosol | 3.6.1.19 | mazG or WP_044051116.1 | -
5'-nucleotidase (dGMP) | DGMP + H2O -> Deoxyguanosine + Phosphate | cytosol | 3.1.3.89 | surE | -
Nucleoside triphosphate tripolyhydrolase | DGTP + H2O -> Deoxyguanosine + Inorganic triphosphate | cytosol | 3.1.5.1 | WP_044049968.1 | -
Ribonucleoside-diphosphate reductase (UDP) | Reduced thioredoxin + UDP -> DUDP + H2O + Oxidized thioredoxin | cytosol | 1.17.4.1 | trxA or WP_044049989.1 or QST88_RS05650 or trxA | -
DTMP kinase | ATP + DTMP <-> ADP + DTDP | cytosol | 2.7.4.9 | tmk | -
Nucleoside-diphosphate kinase (ATP:dTDP) | ATP + DTDP <-> ADP + DTTP | cytosol | 2.7.4.6 | ndk or QST88_RS10130 | -
Nucleoside triphosphate pyrophosphorylase (dttp) | DTTP + H2O -> DTMP + H+ + Diphosphate | cytosol | 3.6.1.19 | mazG | -
5'-nucleotidase (dTMP) | DTMP + H2O -> Phosphate + Thymidine | cytosol | 3.1.3.89 | surE | -
Thymidine kinase (ATP:thymidine) | ATP + Thymidine -> ADP + DTMP + H+ | cytosol | 2.7.1.21 | WP_044048634.1 | -

Genes: WP_044048665.1, WP_044048871.1, QST88_RS10130, WP_044049530.1, WP_044051471.1, QST88_RS05115, WP_044050165.1, QST88_RS09160, QST88_RS06715, WP_052377132.1, WP_044051096.1, WP_081871018.1, WP_044048627.1, WP_044049022.1, WP_044049671.1, QST88_RS10870, WP_044051334.1, WP_052376972.1, WP_081871027.1, tmk, WP_044048634.1, WP_044048663.1, WP_044049741.1, dut, guaD, hpt, WP_044049994.1, WP_044050326.1, WP_044050327.1, WP_044049995.1, ndk, WP_044051569.1, surE, WP_052377210.1, mazG, WP_044051116.1, WP_044051083.1, WP_044049968.1, WP_044050456.1, trxA, WP_044049989.1, QST88_RS05650, WP_044049827.1, WP_044048666.1, WP_044050033.1

Subsystem: Nucleotide Salvage Pathway